UDP-alpha-D-xylose biosynthesis in Amazona collaria

Class: Nucleotide-sugar biosynthesis. Proteins placed by automatic annotation (unreviewed entries).

Sub-pathway: UDP-alpha-D-xylose from UDP-alpha-D-glucuronate
Step 1 of 1: UDP-glucuronate decarboxylase (EC 4.1.1.35). Genes: ENSACOG00000007952.1 (A0A8B9FKB2)
  UDP-alpha-D-glucuronate + H(+) = UDP-alpha-D-xylose + CO2 [RHEA:23916]
